A KEGG organism pathway
Organism: Mannheimia haemolytica USDA-ARS-USMARC-183 (Prokaryotes > Bacteria > other Gammaproteobacteria > Mannheimia)
The steps and any description are KEGG's general ones. This genome's genes are matched to them by orthology.

## Reaction sequence 1
(1) Sedoheptulose 7-phosphate <=> D-glycero-beta-D-manno-Heptose 7-phosphate (R05645, EC 5.3.1.28). Catalysed by D-sedoheptulose 7-phosphate isomerase: gmhA (D650_13220).
(2) D-glycero-beta-D-manno-Heptose 7-phosphate => D-glycero-beta-D-manno-Heptose 1,7-bisphosphate. ATP + D-glycero-beta-D-manno-Heptose 7-phosphate <=> ADP + D-glycero-beta-D-manno-Heptose 1,7-bisphosphate (R05646, EC 2.7.1.167). Catalysed by D-beta-D-heptose 7-phosphate kinase / D-beta-D-heptose 1-phosphate adenosyltransferase: D650_19080.
(3) D-glycero-beta-D-manno-Heptose 1,7-bisphosphate => D-glycero-beta-D-manno-Heptose 1-phosphate. D-glycero-beta-D-manno-Heptose 1,7-bisphosphate + H2O <=> D-glycero-beta-D-manno-Heptose 1-phosphate + Orthophosphate (R05647, EC 3.1.3.82). Catalysed by D-glycero-D-manno-heptose 1,7-bisphosphate phosphatase: D650_18930.
(4) D-glycero-beta-D-manno-Heptose 1-phosphate => ADP-D-glycero-beta-D-manno-heptose. ATP + D-glycero-beta-D-manno-Heptose 1-phosphate <=> Diphosphate + ADP-D-glycero-beta-D-manno-heptose (R05644, EC 2.7.7.70). Catalysed by D-beta-D-heptose 7-phosphate kinase / D-beta-D-heptose 1-phosphate adenosyltransferase: D650_19080.
(5) ADP-D-glycero-beta-D-manno-heptose <=> ADP-L-glycero-beta-D-manno-heptose (R05176, EC 5.1.3.20). Catalysed by ADP-L-glycero-D-manno-heptose 6-epimerase: D650_2020.

## Reaction sequence 2
(1) D-Ribulose 5-phosphate <=> D-Arabinose 5-phosphate. D-Arabinose 5-phosphate <=> D-Ribulose 5-phosphate (R01530, EC 5.3.1.13). Catalysed by arabinose-5-phosphate isomerase: D650_26910.
(2) D-Arabinose 5-phosphate => 3-Deoxy-D-manno-octulosonate 8-phosphate. 3-Deoxy-D-manno-octulosonate 8-phosphate + Orthophosphate <=> Phosphoenolpyruvate + D-Arabinose 5-phosphate + H2O (R03254, EC 2.5.1.55). Catalysed by 2-dehydro-3-deoxyphosphooctonate aldolase (KDO 8-P synthase): D650_6160.
(3) 3-Deoxy-D-manno-octulosonate 8-phosphate => 3-Deoxy-D-manno-octulosonate. 3-Deoxy-D-manno-octulosonate 8-phosphate + H2O <=> 3-Deoxy-D-manno-octulosonate + Orthophosphate (R03350, EC 3.1.3.45). Catalysed by 3-deoxy-D-manno-octulosonate 8-phosphate phosphatase (KDO 8-P phosphatase): D650_4520.
(4) 3-Deoxy-D-manno-octulosonate => CMP-3-deoxy-D-manno-octulosonate. CTP + 3-Deoxy-D-manno-octulosonate <=> Diphosphate + CMP-3-deoxy-D-manno-octulosonate (R03351, EC 2.7.7.38). Catalysed by 3-deoxy-manno-octulosonate cytidylyltransferase (CMP-KDO synthetase): D650_7040.

## Reaction sequence 3
(1) UDP-N-acetyl-alpha-D-glucosamine => N-Acetyl-D-mannosamine. UDP-N-acetyl-alpha-D-glucosamine + H2O <=> N-Acetyl-D-mannosamine + UDP (R00414, EC 3.2.1.183). Catalysed by UDP-N-acetylglucosamine 2-epimerase (hydrolysing): neuC (D650_8040).
(2) N-Acetyl-D-mannosamine => N-Acetylneuraminate. N-Acetylneuraminate + Orthophosphate <=> N-Acetyl-D-mannosamine + Phosphoenolpyruvate + H2O (R01804, EC 2.5.1.56). Catalysed by N-acetylneuraminate synthase: neuB (D650_8020).
(3) N-Acetylneuraminate <=> CMP-N-acetylneuraminate. CTP + N-Acetylneuraminate <=> Diphosphate + CMP-N-acetylneuraminate (R01117, EC 2.7.7.43). Catalysed by N-acylneuraminate cytidylyltransferase: D650_8030.

## Reaction sequence 4
(1) UDP-N-acetyl-alpha-D-glucosamine <=> UDP-N-acetyl-D-mannosamine (R00420, EC 5.1.3.14). Catalysed by UDP-N-acetylglucosamine 2-epimerase (non-hydrolysing): D650_730.
(2) UDP-N-acetyl-D-mannosamine => UDP-N-acetyl-D-mannosaminouronate. UDP-N-acetyl-D-mannosamine + 2 NAD+ + H2O <=> UDP-N-acetyl-D-mannosaminouronate + 2 NADH + 2 H+ (R03317, EC 1.1.1.336). Catalysed by UDP-N-acetyl-D-mannosaminuronic acid dehydrogenase: D650_2500, D650_720.

## Reaction sequence 5 (genes listed for only part of it)
(1) Sedoheptulose 7-phosphate <=> D-glycero-alpha-D-manno-Heptose 7-phosphate (R09769, EC 5.3.1.28). Catalysed by D-sedoheptulose 7-phosphate isomerase: gmhA.
(2) D-glycero-alpha-D-manno-Heptose 7-phosphate => D-glycero-alpha-D-manno-Heptose 1,7-bisphosphate. Reaction R09770. No gene is listed for this step.
(3) D-glycero-alpha-D-manno-Heptose 1,7-bisphosphate => D-glycero-alpha-D-manno-Heptose 1-phosphate. D-glycero-alpha-D-manno-Heptose 1,7-bisphosphate + H2O <=> D-glycero-alpha-D-manno-Heptose 1-phosphate + Orthophosphate (R09771, EC 3.1.3.83). Catalysed by D-glycero-D-manno-heptose 1,7-bisphosphate phosphatase: D650_18930.
(4) D-glycero-alpha-D-manno-Heptose 1-phosphate => GDP-D-glycero-alpha-D-manno-heptose. Reaction R09772. No gene is listed for this step.

## Reaction sequence 6 (genes listed for only part of it)
(1) D-Glucose 1-phosphate => dTDP-glucose. Reaction R02328. No gene is listed for this step.
(2) dTDP-glucose => dTDP-4-oxo-6-deoxy-D-glucose. dTDP-glucose <=> dTDP-4-oxo-6-deoxy-D-glucose + H2O (R06513, EC 4.2.1.46). Catalysed by dTDP-glucose 4,6-dehydratase: rfbB (D650_23780).
(3) dTDP-4-oxo-6-deoxy-D-glucose => dTDP-4-amino-4,6-dideoxy-D-galactose. Reaction R04438. No gene is listed for this step.
(4) dTDP-4-amino-4,6-dideoxy-D-galactose => dTDP-4-acetamido-4,6-dideoxy-alpha-D-galactose. Acetyl-CoA + dTDP-4-amino-4,6-dideoxy-D-galactose <=> CoA + dTDP-4-acetamido-4,6-dideoxy-alpha-D-galactose (R10142, EC 2.3.1.210). Catalysed by dTDP-4-amino-4,6-dideoxy-D-galactose acyltransferase: D650_2510.

## Further reactions
- N-Acetyl-D-mannosamine => N-Acetyl-D-mannosamine 6-phosphate. ATP + N-Acetyl-D-mannosamine <=> ADP + N-Acetyl-D-mannosamine 6-phosphate (R02705, EC 2.7.1.60). Catalysed by N-acylmannosamine kinase: D650_40.
- N-Acetyl-D-mannosamine 6-phosphate <=> N-Acetylneuraminate 9-phosphate. N-Acetylneuraminate 9-phosphate + Orthophosphate <=> N-Acetyl-D-mannosamine 6-phosphate + Phosphoenolpyruvate + H2O (R04435, EC 2.5.1.56). Catalysed by N-acetylneuraminate synthase: neuB.
- N-Glycoloyl-neuraminate <=> CMP-N-glycoloylneuraminate. CTP + N-Glycoloyl-neuraminate <=> Diphosphate + CMP-N-glycoloylneuraminate (R04215, EC 2.7.7.43). Catalysed by N-acylneuraminate cytidylyltransferase: D650_8030.
- N-Acetylneuraminate => N-Acetyl-D-mannosamine. N-Acetylneuraminate <=> N-Acetyl-D-mannosamine + Pyruvate (R01811, EC 4.1.3.3). Catalysed by N-acetylneuraminate lyase: nanA (D650_50).
- D-Glucose 1-phosphate <=> UDP-glucose. UTP + D-Glucose 1-phosphate <=> Diphosphate + UDP-glucose (R00289, EC 2.7.7.9). Catalysed by UTP--glucose-1-phosphate uridylyltransferase: galU (D650_12510).
- N-Acetyl-alpha-D-glucosamine 1-phosphate => UDP-N-acetyl-alpha-D-glucosamine. UTP + N-Acetyl-alpha-D-glucosamine 1-phosphate <=> Diphosphate + UDP-N-acetyl-alpha-D-glucosamine (R00416, EC 2.7.7.23). Catalysed by bifunctional UDP-N-acetylglucosamine pyrophosphorylase / glucosamine-1-phosphate N-acetyltransferase: glmU (D650_15940).

Name of this pathway: O-Antigen nucleotide sugar biosynthesis - Mannheimia haemolytica USDA-ARS-USMARC-183
KEGG pathway mhq00541
Class: Metabolism > Glycan biosynthesis and metabolism

## Modules complete in this genome
- CMP-KDO biosynthesis, ribulose-5P => CMP-KDO (M00063)
- ADP-LDmanHep biosynthesis, sedoheptulose-7P => ADP-LDmanHep (M00064)
- CMP-Neu5Ac biosynthesis, bacteria, UDP-GlcNAc => CMP-Neu5Ac (M00922)
- UDP-ManNAcA biosynthesis, UDP-GlcNAc => UDP-ManNAcA (M01014)
